Taurine and hypotaurine metabolism - Maribellus comscasis
KEGG pathway mcos00430
Organism: Maribellus comscasis (Prokaryotes > Bacteria > Bacteroidota > Maribellus)
Genes are placed on KEGG's reference pathway by orthology. The organism may not use every step.
Class: Metabolism > Metabolism of other amino acids

## Reactions
  L-Cysteine => 3-Sulfino-L-alanine. L-Cysteine + Oxygen <=> 3-Sulfino-L-alanine (R00893, EC 1.13.11.20). Catalysed by cysteine dioxygenase: GM418_16390.
  Taurine => 5-L-Glutamyl-taurine. (5-L-Glutamyl)-peptide + Taurine <=> Peptide + 5-L-Glutamyl-taurine (R01687, EC 2.3.2.2). Catalysed by gamma-glutamyltranspeptidase / glutathione hydrolase: ggt (GM418_02180).
  L-Alanine <=> Pyruvate. L-Alanine + NAD+ + H2O <=> Pyruvate + Ammonia + NADH + H+ (R00396, EC 1.4.1.1). Catalysed by alanine dehydrogenase: ald (GM418_09515), GM418_10215.
